Pentose and glucuronate interconversion in Sphingobacterium gobiense

Class: Carbohydrate metabolism. Proteins placed by automatic annotation (unreviewed entries).

Member: mannonate dehydratase (EC 4.2.1.8). Genes: uxuA (C5749_16195, A0A2S9JIC6)
  D-mannonate = 2-dehydro-3-deoxy-D-gluconate + H2O [RHEA:20097]
Member: glucuronate isomerase (EC 5.3.1.12). Genes: uxaC (C5749_09345, A0A2S9JKR0)
  aldehydo-D-galacturonate = keto-D-tagaturonate [RHEA:27702]
  D-glucuronate = D-fructuronate [RHEA:13049]
